One subsystem of AGORA2 Gemmiger formicilis ERR1204047, a genome-scale metabolic model of Gemmiger formicilis ERR1204047, version 2.01: 8 reactions and 8 genes.
Reactions are grouped by the subsystem they have in other AGORA2 strains.

- apoprotein + Coenzyme A → acyl carrier protein + proton + adenosine 3,5-bismonophosphate(4-) in the cytoplasm. acyl-carrier protein synthase (EC 2.7.8.7), encoded by ERR1204047.contigs.RAST.CDS.782.
- 2-Dehydropantoate + proton + Nicotinamide adenine dinucleotide phosphate - reduced ⇌ Nicotinamide adenine dinucleotide phosphate + (R)-Pantoate in the cytoplasm. 2 dehydropantoate 2 reductase (EC 1.1.1.169), encoded by ERR1204047.contigs.RAST.CDS.2314 or ERR1204047.contigs.RAST.CDS.1357.
- ATP + (R)-Pantothenate → D-4-Phosphopantothenate + ADP + proton in the cytoplasm. Pantothenate Kinase (EC 2.7.1.33), encoded by ERR1204047.contigs.RAST.CDS.2612 or ERR1204047.contigs.RAST.CDS.896.
- D-4-Phosphopantothenate + ATP + L-cysteine → N-((R)-4-Phosphopantothenoyl)-L-cysteine + AMP + proton + Diphosphate in the cytoplasm. Phosphopantothenate-Cysteine Ligase (EC 6.3.2.-, 6.3.2.5), encoded by ERR1204047.contigs.RAST.CDS.2613.
- N-((R)-4-Phosphopantothenoyl)-L-cysteine + proton → Carbon dioxide + Pantetheine 4-phosphate in the cytoplasm. Phosphopantothenoylcysteine Decarboxylase (EC 4.1.1.36), encoded by ERR1204047.contigs.RAST.CDS.2613 and ERR1204047.contigs.RAST.CDS.2613.
- ATP + proton + Pantetheine 4-phosphate → Dephospho-CoA + Diphosphate in the cytoplasm. Phosphopantetheine Adenylyltransferase (Ec 2.7.7.3), encoded by ERR1204047.contigs.RAST.CDS.2403.
- ATP + Dephospho-CoA → ADP + Coenzyme A + proton in the cytoplasm. Dephospho Coenzyme A Kinase (EC 2.7.1.24), encoded by ERR1204047.contigs.RAST.CDS.302.
- D-4-Phosphopantothenate + CTP + L-cysteine → N-((R)-4-Phosphopantothenoyl)-L-cysteine + CMP + proton + Diphosphate in the cytoplasm. (R)-4-Phosphopantothenate:L-Cysteine Ligase Ec:6.3.2.5, encoded by ERR1204047.contigs.RAST.CDS.2613.

Subsystem: CoA synthesis